(S)-allantoin degradation in Sulfuriferula multivorans

Class: Nitrogen metabolism. Proteins placed by automatic annotation (unreviewed entries).

Sub-pathway: (S)-ureidoglycolate from allantoate (aminidohydrolase route)
Step 1 of 1: allantoicase (EC 3.5.3.4). Genes: alc (SFMTTN_1058, A0A401JC67)
  allantoate + H2O = (S)-ureidoglycolate + urea [RHEA:11016]

Not placed at a step:
Member: ureidoglycolate lyase (EC 4.3.2.3). Genes: allA (SFMTTN_1059, A0A401JC61)
  (S)-ureidoglycolate = urea + glyoxylate [RHEA:11304]
